PpGpp biosynthesis in Enterococcus termitis

Class: Purine metabolism. Proteins placed by automatic annotation (unreviewed entries).

Sub-pathway: ppGpp from GTP
Step 1 of 2: GTP diphosphokinase (EC 2.7.6.5). Genes: BCR25_01230 (A0A1E5H746)
  GTP + ATP = guanosine 3'-diphosphate 5'-triphosphate + AMP [RHEA:22088]

Not placed at a step:
Other members. Genes: BCR25_06090 (A0A1E5GK05)
